L-lysine biosynthesis VI

Organism: Brachypodium distachyon
Source: BrachypodiumCyc table of 20230103 (computationally predicted pathway/genome database)

Identifier: PWY-5097
Pathway class: L-lysine Biosynthesis
Part of: superpathway of L-lysine, L-threonine and L-methionine biosynthesis II
Evidence in the reference record: computational

Summary (from the reference record of this pathway):
Lysine biosynthesis in plants was thought to be identical to the prokaryotic DAP (diaminopimelate) pathway that uses N-succinylated intermediates [PMID 15652176] (See L-lysine biosynthesis I in MetaCyc). However the Arabidopsis genome does not contain a tetrahydrodipicolinate succinylase homolog catalyzing reaction EC 2.3.1.117. Further more, the Arabidopsis homologs of N-succinyldiaminopimelate-aminotransferase and N-succinyl-L-diaminopimelate desuccinylase, catalyzing the consequent steps 2.6.1.17 and 3.5.1.18, respectively, are not likely to function in lysine biosynthesis[PMID 15652176]. It suggested that plants may synthesize lysine via an enzyme that by pass the three reactions by directly converting tetrahydrodipicolinate to L,L-diaminopimelate. An recent article by Hudson and colleagues [PMID 16361515] indeed demonstrated that Arabidopsis has an functional L,L-diaminopimelate aminotransferase that fulfills the catalytic activity. In addition, this enzymatic activity was detected in several other plant species including soybean, spinach, and moss (P. patens) [PMID 16361515]. The Arabidopsis enzyme catalyzes a reversible reaction. Although the forward reaction towards lysine biosynthesis is unfavorable, the enzyme was shown to be involved in lysine biosynthesis under physiological conditions by functional complementation of the E.coli lysine biosynthesis double mutant of dapD and dapE. The first committed enzyme of lysine biosynthesis, dihydrodipicolinate synthase, is feedback regulated by lysine[PMID 8000011]. Its catalyzed reaction is the rate-limiting step for lysine biosynthesis. L,L-diaminopimelate aminotransferase may impose another regulation point of lysine biosynthesis. Using maize cultured embryo cells, it was shown that the overall rate of lysine synthesis is in the same range of the forward reaction catalyzed by L,L-diaminopimelate aminotransferase [PMID 16361515]. Lysine biosynthesis occurs within chloroplasts. No evidence exists for extra plastidic location of the pathway [PMID 15652176]. General Background Several pathways have been recognized in bacteria, most algae, fungi and higher plants for the biosynthesis of lysine. They are divided into two groups - the diaminopimelate (DAP) pathways, and the L-2-aminoadipate (AAA) pathways. In the pathways that belong to the DAP group, lysine is produced from aspartate (along with methionine, threonine and isoleucine). All of these pathways share the upper segments, which include the four steps required for conversion of L-aspartate to (S)-2,3,4,5-tetrahydrodipicolinate. They also share the last step, which is the conversion of the intermediate meso-diaminopimelate (D,L-DAP, or meso-DAP) to lysine. However, these pathways differ in the routes leading from (S)-2,3,4,5-tetrahydrodipicolinate to meso-diaminopimelate. The four variations include: (I) the succinylase variant (see L-lysine biosynthesis I), which involves succinylated intermediates. In this route (S)-2,3,4,5-tetrahydrodipicolinate is coverted to meso-diaminopimelate in four enzymatic steps. (II) the acetylase variant (see L-lysine biosynthesis II), which involves acetylated intermediates. This route also involves four enzymatic steps for the conversion of (S)-2,3,4,5-tetrahydrodipicolinate to meso-diaminopimelate. (III) the dehydrogenase variant (see L-lysine biosynthesis III), in which (S)-2,3,4,5-tetrahydrodipicolinate is converted to meso-diaminopimelate in a single enzymatic step. (IV) the diaminopimelate-aminotransferase variant (see L-lysine biosynthesis VI), in which (S)-2,3,4,5-tetrahydrodipicolinate is converted to meso-diaminopimelate in two steps. (VI) the L,L-diaminopimelate aminotransferase variant (this pathway), in which (S)-2,3,4,5-tetrahydrodipicolinate is converted to L,L-diaminopimelate in a single step. In addition to lysine, the pathways in this group also produce meso-DAP, which is an important metabolite on its own (for example, as a constituent of bacterial cell wall peptidoglycan). The two other pathways belong to the L-2-aminoadipate group. They are found in organisms that have no requirement for meso-DAP, as it is not a component of their cell walls. These pathways also share the first segments, leading to the synthesis of the intermediate α-aminoadipate. However, in yeast and fungi, as well as Euglena, the pathway continues with the key enzyme α-aminoadipate reductase, leading to the intermediate saccharopine (see L-lysine biosynthesis IV), while in prokaryotes the pathway continues in a path similar to bacterial arginine biosynthesis (see L-lysine biosynthesis V). Most of the bacteria which have been investigated in detail appear to utilize only one of these pathways [PMID 1906065]. A few exceptions include Paenibacillus macerans, in which variants (II) and (III) seem to coexist, and Corynebacterium glutamicum, in which variant (I) and (III) coexist [PMID 1906065]. Lysine is one of the 10 essential amino acids that mammals are unable to synthesize, and must therefore acquire in their diets.

Reactions in order:
1. L-aspartate + ATP => L-aspartyl-4-phosphate + ADP (EC 2.7.2.4; ASPARTATEKIN-RXN)
   enzyme: aspartate kinase, encoded by Bradi1g01640, Bradi1g01656, Bradi1g01800, Bradi2g59490, Bradi3g22387, Bradi4g27450
2. L-aspartyl-4-phosphate + NADPH + H+ <=> L-aspartate 4-semialdehyde + phosphate + NADP+ (EC 1.2.1.11; ASPARTATE-SEMIALDEHYDE-DEHYDROGENASE-RXN)
   enzyme: aspartate-semialdehyde dehydrogenase, encoded by Bradi1g07910
3. pyruvate + L-aspartate 4-semialdehyde => (2S,4S)-4-hydroxy-2,3,4,5-tetrahydrodipicolinate + H2O + H+ (EC 4.3.3.7; DIHYDRODIPICSYN-RXN)
   enzyme: 4-hydroxy-tetrahydrodipicolinate synthase, encoded by Bradi2g15480, Bradi5g18987
4. (2S,4S)-4-hydroxy-2,3,4,5-tetrahydrodipicolinate + NAD(P)H + H+ => (S)-2,3,4,5-tetrahydrodipicolinate + NAD(P)+ + H2O (EC 1.17.1.8; RXN-14014)
   enzyme: 4-hydroxy-tetrahydrodipicolinate reductase, encoded by Bradi1g68380, Bradi1g77400, Bradi3g11590
5. (S)-2,3,4,5-tetrahydrodipicolinate + L-glutamate + H2O + H+ <=> L,L-diaminopimelate + 2-oxoglutarate (EC 2.6.1.83; RXN-7737)
   enzyme: L,L-diaminopimelate aminotransferase, encoded by Bradi1g21440, Bradi1g47650, Bradi1g48176, Bradi1g64957, Bradi1g71530
6. L,L-diaminopimelate => meso-diaminopimelate (EC 5.1.1.7; DIAMINOPIMEPIM-RXN)
   enzyme: diaminopimelate epimerase, encoded by Bradi4g04040
7. meso-diaminopimelate + H+ => L-lysine + CO2 (EC 4.1.1.20; DIAMINOPIMDECARB-RXN)
   enzyme: diaminopimelate decarboxylase, encoded by Bradi3g11130

Genes (19): Bradi1g01640, Bradi1g01656, Bradi1g01800, Bradi2g59490, Bradi3g22387, Bradi4g27450, Bradi1g07910, Bradi2g15480, Bradi5g18987, Bradi1g68380, Bradi1g77400, Bradi3g11590, Bradi1g21440, Bradi1g47650, Bradi1g48176, Bradi1g64957, Bradi1g71530, Bradi4g04040, Bradi3g11130
